Organism: Cannabis sativa

Inferred computationally, by protein orthology, from the curated rice pathway; names of forms and residue numbers follow that pathway's proteins.

Steps (the source gives no order):

Step 1: dihydrokaempferol + NADPH + H+ + O2 -> dihydroquercetin + NADP+ + H2O
Inputs: dihydrokaempferol + NADPH + H+ + O2
Outputs: dihydroquercetin + NADP+ + H2O
Location: cytosol
Catalysed by: Homologues of flavonoid-3-hydroxylase (LOC_OS10G16974.1), flavonoid 3'-monooxygenase activity (EC 1.14.14.82)
Where:
  dihydroquercetin = (+)-taxifolin
  Homologues of flavonoid-3-hydroxylase (LOC_OS10G16974.1) = any of evm.TU.03.595, LOC115709933

Step 2: eriodictyol+O2+alpha-ketoglutarate->dihydroquercetin+CO2+succinate
Inputs: eriodictyol + O2 + 2OG
Outputs: dihydroquercetin + CO2 + SUCCA
Location: cytosol
Catalysed by: Homologues of Flavanone-3-hydroxylase, putative (LOC_Os04g56700.1), flavanone 3-dioxygenase activity (EC 1.14.11.9)
Where:
  2OG = 2-oxoglutarate(2-)
  SUCCA = succinate(2-)
  Homologues of Flavanone-3-hydroxylase, putative (LOC_Os04g56700.1) = any of LOC133031766, evm.TU.04.2117

Members (4): LOC115709933, LOC133031766, evm.TU.03.595, evm.TU.04.2117

Name of the pathway: Leucopelargonidin and leucocyanidin biosynthesis
Plant Reactome R-CSC-1119415

Parent pathway: Secondary metabolism